# Lipid metabolism > lipid trafficking > endoplasmic reticulum-plastid lipid transfer > TGD lipid importer complex > ATPase component TGD3

Organism: Pisum sativum
Source: MapMan bin assignment (PLAZA 5.0)

Genes assigned to this bin (1):
- Psat3g104760

Identifier: 5.8.2.2.3
Parent bin: Lipid metabolism > lipid trafficking > endoplasmic reticulum-plastid lipid transfer > TGD lipid importer complex
